A KEGG organism pathway
Organism: Rhodomicrobium vannielii (Prokaryotes > Bacteria > Alphaproteobacteria > Rhodomicrobium)
The steps and any description are KEGG's general ones. This genome's genes are matched to them by orthology.

## Genes
- Rvan_3212: single-stranded-DNA-specific exonuclease RecJ [K07462; EC 3.1.-.-]
- Rvan_3341: single-strand binding protein [K03111]
- Rvan_0004: DNA replication and repair protein RecF [K03629]
- Rvan_3250: DNA repair protein RecO [K03584]
- Rvan_3378: recombination protein RecR [K06187]
- Rvan_3024: recA protein [K03553]
- Rvan_3193: DNA polymerase I [K02335; EC 2.7.7.7]
- Rvan_0957: Holliday junction DNA helicase RuvA [K03550]
- Rvan_2095: Holliday junction DNA helicase RuvB [K03551; EC 5.6.2.4]
- Rvan_0955: crossover junction endodeoxyribonuclease RuvC [K01159; EC 3.1.21.10]
- Rvan_0815: DEAD/DEAH box helicase domain protein [K03655; EC 5.6.2.4]
- Rvan_1983: DNA polymerase III, alpha subunit [K02337; EC 2.7.7.7]
- Rvan_0003: DNA polymerase III, beta subunit [K02338; EC 2.7.7.7]
- Rvan_1574: DNA polymerase III, subunits gamma and tau [K02343; EC 2.7.7.7]
- Rvan_2866: DNA polymerase III, delta subunit [K02340; EC 2.7.7.7]
- Rvan_2337: DNA polymerase III subunit delta' [K02341; EC 2.7.7.7]
- Rvan_2687: DNA polymerase III, epsilon subunit [K02342; EC 2.7.7.7]
- Rvan_2172: DNA polymerase III chi subunit HolC [K02339; EC 2.7.7.7]
- Rvan_3083: primosomal protein N' [K04066; EC 5.6.2.4]

This pathway is Homologous recombination - Rhodomicrobium vannielii.
KEGG pathway rva03440
Class: Genetic Information Processing > Replication and repair
